One subsystem of EMBL GEMs Oleiagrimonas soli 3 5X, a genome-scale metabolic model of Oleiagrimonas soli 3 5X: 6 reactions and 3 genes.
The model file names no subsystems; reactions are grouped by the subsystem or pathway that their identifiers have in BiGG, VMH, KEGG or MetaCyc, so a group may be only a fragment of its pathway.

- Acetyl-CoA + Decanoyl CoA <=> 3-Oxododecanoyl-CoA + CoA in the cytosol. Acetyl CoA C acyltransferase  decanoyl CoA (EC 2.3.1.16), encoded by WP_043100963.1.
- Acetyl-CoA + Dodecanoyl CoA n C120CoA <=> 3-Oxotetradecanoyl-CoA + CoA in the cytosol. Acetyl CoA C acyltransferase  dodecanoyl CoA, encoded by WP_043100963.1.
- O2 + 2 2-Methylbutanoyl-CoA => 2 H2O + 2 Trans-2-Methylbut-2-enoyl-CoA in the cytosol. Acyl CoA dehydrogenase  2 methylbutnoyl CoA (EC 1.3.99.2), encoded by WP_043100326.1.
- NAD+ + Decanoyl CoA <=> Trans-Dec-2-enoyl-CoA + H+ + NADH in the cytosol. Acyl CoA dehydrogenase  decanoyl CoA (EC 1.1.1, 1.3.99.3), encoded by WP_043100326.1.
- NAD+ + Dodecanoyl CoA n C120CoA <=> H+ + NADH + Trans Dodec 2 enoyl CoA in the cytosol. Acyl CoA dehydrogenase  dodecanoyl CoA, encoded by WP_043100326.1.
- NAD+ + 3-Hydroxy-2-methylpropanoate => H+ + NADH + S Methylmalonate semialdehyde in the cytosol. 3 hydroxyacyl CoA dehydrogenase, encoded by WP_043100961.1.

Genes: WP_043100963.1, WP_043100326.1, WP_043100961.1

Subsystem: Lipids